Carbohydrate-active enzymes of one genome, by CAZy family (locus or protein name [GenBank protein]).
Glycoside Hydrolases (GH) in 25 proteins; GlycosylTransferases (GT) in 48 proteins; Carbohydrate Esterases (CE) in 4 proteins; Carbohydrate-Binding Modules (CBM) in 8 proteins

GH3 (1): CF65_02990 [AHN72991.1]
GH13 (3): CF65_01648 [AHN71955.1]; CF65_02089 (fragment) [AHN72293.1]; HK1651_05735 (MalS) [AKU29043.1]
GH20 (1): CF65_00721 [AHN71238.1]
GH23 (5): CF65_00777 [AHN71283.1]; CF65_01042 [AHN71489.1]; CF65_00077 [AHN70742.1]; HK1651_00290 [AKU28075.1]; HK1651_03640 (MltC) [AKU28669.1]
GH31 (1): CF65_02388 [AHN72522.1]
GH77 (2): CF65_01981 [AHN72203.1]; HK1651_06835 [AKU29233.1]
GH102 (2): CF65_02932 [AHN72948.1]; HK1651_10245 [AKU29829.1]
GH103 (1): CF65_02648 [AHN72725.1]
GH166 (2): CF65_02592 [AHN72680.1]; HK1651_09045 [AKU29614.1]
GHnc (2): CF65_02919 [AHN72937.1]; CF65_00305 [AHN70921.1]
GT2 (16): poly-β-1,6-N-acetylglucosamine synthase (PgaC) [ABQ02267.1]; CF65_01402 [AHN71774.1]; CF65_02651 [AHN72727.1]; CF65_02640 [AHN72718.1]; CF65_01190 [AHN71605.1]; CF65_02636 [AHN72714.1]; CF65_02499 [AHN72609.1]; CF65_01593 [AHN71911.1]; CF65_02634 [AHN72712.1]; CF65_00492 [AHN71064.1]; CF65_02632 (fragment) [AHN72711.1]; CF65_02649 (possible fragment) [AHN72726.1]; CF65_02332 [AHN72476.1]; HK1651_09275 [AKU29657.1]; HK1651_09270 [AKU29656.1]; HK1651_09190 [AKU29640.1]
GT4 (1): CF65_02639 [AHN72717.1]
GT5 (2): CF65_02092 [AHN72296.1]; HK1651_07220 (GlgA) [AKU29300.1]
GT9 (6): CF65_01329 [AHN71716.1]; CF65_01276 [AHN71677.1]; CF65_01396 [AHN71770.1]; CF65_00543 [AHN71103.1]; HK1651_04655 [AKU28842.1]; HK1651_01910 [AKU28365.1]
GT19 (1): CF65_00613 [AHN71158.1]
GT25 (4): CF65_01332 [AHN71719.1]; CF65_01330 [AHN71717.1]; CF65_02654 (fragment) [AHN72729.1]; HK1651_09285 [AKU29659.1]
GT28 (2): CF65_00835 [AHN71327.1]; HK1651_02905 [AKU28541.1]
GT30 (1): CF65_01401 [AHN71773.1]
GT32 (2): CF65_01333 [AHN71720.1]; CF65_00216 [AHN70853.1]
GT35 (4): CF65_02094 [AHN72297.1]; CF65_01982 [AHN72204.1]; HK1651_06840 [AKU29234.1]; HK1651_07225 [AKU29301.1]
GT51 (4): CF65_01304 [AHN71697.1]; CF65_00780 [AHN71285.1]; CF65_01690 [AHN71986.1]; CF65_02432 [AHN72554.1]
GT119 (2): CF65_00257 [AHN70882.1]; CF65_00837 [AHN71328.1]
GT121 (1): CF65_01434 [AHN71794.1]
GT129 (1): CF65_02652 [AHN72728.1]
GTnc (1): CF65_01327 [AHN71715.1]
CE4+GH153 (1): CF65_00491 (PgaB) [ABQ02266.1]
CE9 (2): CF65_02463 (fragment) [AHN72578.1]; HK1651_08570 (NagA) [AKU29526.1]
CE11 (1): CF65_00826 [AHN71321.1]
CBM48+GH13 (4): CF65_02087 [AHN72291.1]; CF65_02088 (fragment) [AHN72292.1]; HK1651_07205 [AKU29297.1]; HK1651_07210 [AKU29298.1]
CBM50 (2): CF65_01407 [AHN71776.1]; CF65_00072 [AHN70739.1]
CBM50+CBM50+CBM50 (2): CF65_01588 [AHN71907.1]; HK1651_05520 [AKU29003.1]

This is Aggregatibacter actinomycetemcomitans HK1651.